Organism: Phyllostachys edulis
Source: MapMan bin assignment (PLAZA 5.0)

Lipid transporter (2):
PH02Gene06528, PH02Gene34244

Phosphate transporter (3):
PH02Gene14509, PH02Gene39948, PH02Gene50239

MapMan bin: External stimuli response > symbiont > solute transport
Identifier: 26.10.4
Parent bin: External stimuli response > symbiont
Child terms with annotated genes: External stimuli response > symbiont > solute transport > lipid transporter (STR) (2); External stimuli response > symbiont > solute transport > phosphate transporter (PT4) (3)
